Pathway: Cationic antimicrobial peptide (CAMP) resistance - Candidatus Pantoea carbekii US
KEGG pathway pck01503
Organism: Candidatus Pantoea carbekii US (Prokaryotes > Bacteria > Enterobacteria > Pantoea)
The steps and any description are KEGG's general ones. This genome's genes are matched to them by orthology.
Class: Human Diseases > Drug resistance: antimicrobial

Cationic antimicrobial peptides (CAMPs) play an important role in host defense against microbial infection and are key components of the innate immune response. These are found among all classes of life ranging from prokaryotes to humans. In addition to the natural peptides, thousands of synthetic variants have been produced. CAMPs weaken the integrity of the bacterial inner and outer membranes and subsequently kill bacterial cells. On the other hand, bacteria have developed a number of mechanisms against CAMPs. These resistance mechanisms include decreased affinity to CAMPs by substitution of anionic cell surface constituents with cationic molecules; biosynthesis and crosslinking of cell envelope components; external trapping mechanisms that bind or neutralize the CAMPs by direct secretion of proteins, or the release of CAMPs binding molecules from the host cell surface; membrane efflux pumps; and production of peptidases.

Interactions and regulation (reference wiring, genes placed by orthology):
Key: -> activation, -| inhibition, => induced expression, =| repressed expression, --- binding, -+- dissociation, ..> indirect effect, -/- lost interaction, ... state change.
BMSBPS_0566 [cpxR] => BMSBPS_0747 [amiABC]; BMSBPS_0537 [dsbA]
BMSBPS_0064 [lpxA] -> KDO2-lipid A

Genes:
BMSBPS_0566: transcriptional regulatory protein CpxR [K07662]
BMSBPS_0747: N-acetylmuramoyl-L-alanine amidase AmiB [K01448; EC 3.5.1.28]
BMSBPS_0537: thiol:disulfide interchange protein DsbA precursor DsbA [K03673; EC 1.8.4.15]
BMSBPS_0064: acyl-acyl-carrier-protein --UDP-N-acetylglucosamine O-acyltransferase LpxA [K00677; EC 2.3.1.129]
